# Methane metabolism - Companilactobacillus futsaii
KEGG pathway lft00680
Organism: Companilactobacillus futsaii (Prokaryotes > Bacteria > Bacilli > Companilactobacillus)
Projected from a reference pathway through KEGG orthologs, so not all of it need apply to this organism.
Class: Metabolism > Energy metabolism

## Serine biosynthesis, glycerate-3P => serine (module M00020, partly present)
1) 3-Phospho-D-glycerate => 3-Phosphonooxypyruvate. 3-Phospho-D-glycerate + NAD+ <=> 3-Phosphonooxypyruvate + NADH + H+ (R01513, EC 1.1.1.95). Catalysed by D-3-phosphoglycerate dehydrogenase / 2-oxoglutarate reductase: FG051_05070.
2) 3-Phosphonooxypyruvate => O-Phospho-L-serine. O-Phospho-L-serine + 2-Oxoglutarate <=> 3-Phosphonooxypyruvate + L-Glutamate (R04173, EC 2.6.1.52). Catalysed by phosphoserine aminotransferase: serC (FG051_05065).
3) O-Phospho-L-serine => L-Serine. Reaction R00582. No gene is listed for this step.

## Formaldehyde assimilation, ribulose monophosphate pathway (module M00345, partly present)
1) D-Ribulose 5-phosphate + Formaldehyde => D-arabino-Hex-3-ulose 6-phosphate. Reaction R05338. No gene is listed for this step.
2) D-arabino-Hex-3-ulose 6-phosphate => D-Fructose 6-phosphate. Reaction R05339. No gene is listed for this step.
3) D-Fructose 6-phosphate => D-Fructose 1,6-bisphosphate. ATP + D-Fructose 6-phosphate <=> ADP + D-Fructose 1,6-bisphosphate (R00756, EC 2.7.1.11). Catalysed by 6-phosphofructokinase 1: pfkA (FG051_06835).
4) D-Fructose 1,6-bisphosphate <=> D-Glyceraldehyde 3-phosphate. D-Fructose 1,6-bisphosphate <=> Glycerone phosphate + D-Glyceraldehyde 3-phosphate (R01068, EC 4.1.2.13). Catalysed by fructose-bisphosphate aldolase, class II: fba (FG051_02910).

## Further reactions
- Glycine => L-Serine. 5,10-Methylenetetrahydrofolate + Glycine + H2O <=> Tetrahydrofolate + L-Serine (R00945, EC 2.1.2.1). Catalysed by glycine hydroxymethyltransferase: FG051_07960.
- 2-Phospho-D-glycerate <=> Phosphoenolpyruvate. 2-Phospho-D-glycerate <=> Phosphoenolpyruvate + H2O (R00658, EC 4.2.1.11). Catalysed by enolase 1/2/3: FG051_03870, FG051_05975.
- Acetate <=> Acetyl phosphate. ATP + Acetate <=> ADP + Acetyl phosphate (R00315, EC 2.7.2.1). Catalysed by acetate kinase: FG051_08790, FG051_12480, FG051_12550.
- Acetyl phosphate <=> Acetyl-CoA. Acetyl-CoA + Orthophosphate <=> CoA + Acetyl phosphate (R00230, EC 2.3.1.8). Catalysed by phosphate acetyltransferase: pta (FG051_08910).
- D-Fructose 1,6-bisphosphate => D-Fructose 6-phosphate. D-Fructose 1,6-bisphosphate + H2O <=> D-Fructose 6-phosphate + Orthophosphate (R00762, EC 3.1.3.11). Catalysed by fructose-1,6-bisphosphatase III: FG051_05680, FG051_11540.
- L-Serine => 5,10-Methylenetetrahydromethanopterin. L-Serine + 5,6,7,8-Tetrahydromethanopterin <=> 5,10-Methylenetetrahydromethanopterin + Glycine + H2O (R09099, EC 2.1.2.1). Catalysed by glycine hydroxymethyltransferase: FG051_07960.
- 2-Phospho-D-glycerate <=> 3-Phospho-D-glycerate (R01518, EC 5.4.2.11). Catalysed by 2,3-bisphosphoglycerate-dependent phosphoglycerate mutase: FG051_01845, FG051_09670.
- Pyruvate => Phosphoenolpyruvate. ATP + Pyruvate + H2O <=> AMP + Phosphoenolpyruvate + Orthophosphate (R00199, EC 2.7.9.2). Catalysed by pyruvate, water dikinase: ppsA (FG051_06375).
